Organism: Nitratifractor salsuginis DSM 16511, genome GCF_000186245.1 (Campylobacterota); 8 of 12 orthologous groups of one pathway present.

- ribA, GTP cyclohydrolase II (COG0807; EC 3.5.4.25): NITSA_RS05320 (WP_013553995.1, 343 aa), NITSA_RS09665 (WP_013554848.1, 188 aa)
- RibD1, Diaminohydroxyphosphoribosylaminopyrimidine deaminase (COG0117; EC 3.5.4.26): NITSA_RS08595 (WP_013554627.1, 336 aa)
- RibD2, 5-amino-6-(5-phosphoribosylamino)uracil reductase (COG1985; EC 1.1.1.193): NITSA_RS08595 (WP_013554627.1, 336 aa)
- RibB, 3,4-dihydroxy-2-butanone 4-phosphate synthase (COG0108; EC 4.1.99.12): NITSA_RS05320 (WP_013553995.1, 343 aa)
- RibE, 6,7-dimethyl-8-ribityllumazine synthase (COG0054; EC 2.5.1.78): NITSA_RS03315 (WP_013553615.1, 156 aa)
- RibC, Riboflavin synthase (COG0307; EC 2.5.1.9): NITSA_RS09410 (WP_013554796.1, 206 aa)
- RibF1, FAD synthase (COG0196; EC 2.7.7.2): NITSA_RS08245 (WP_013554566.1, 272 aa)
- RibL, FAD synthase (COG0615; EC 2.7.7.2): NITSA_RS07160 (WP_013554350.1, 429 aa)
Not found in this genome: gch3 (COG2429), ArfB (COG1402), RibCA (COG1731), RifK (COG1339)

Pathway or system: Riboflavin/FAD biosynthesis.
